Organism: Pseudomonas fluorescens SBW25
Source: PFLU216595Cyc 22.5 (computationally predicted pathway/genome database)

Reactions in order:
1. guanosine + H2O => D-ribofuranose + guanine (EC 3.2.2.1)
   enzyme: nucleoside hydrolase, encoded by PFLU_RS20350
2. guanine + 5-phospho-α-D-ribose 1-diphosphate => GMP + diphosphate (EC 2.4.2.8)
   enzyme: xanthine phosphoribosyltransferase, encoded by PFLU_RS29350
   enzyme: hypoxanthine-guanine phosphoribosyltransferase, encoded by PFLU_RS04490

Genes (3): PFLU_RS20350, PFLU_RS29350, PFLU_RS04490

This is the pathway guanine and guanosine salvage II

Identifier: PWY-6599
Pathway class: Guanine and Guanosine Salvage
Evidence: computational
